# Ubiquinone and other terpenoid-quinone biosynthesis - Ensifer adhaerens OV14
KEGG pathway ead00130
Organism: Ensifer adhaerens OV14 (Prokaryotes > Bacteria > Alphaproteobacteria > Ensifer)
Projected from a reference pathway through KEGG orthologs, so not all of it need apply to this organism.
Class: Metabolism > Metabolism of cofactors and vitamins

## Ubiquinone biosynthesis, prokaryotes, chorismate (+ polyprenyl-PP) => ubiquinol (module M00117, partly present)
Step 1: Chorismate <=> 4-Hydroxybenzoate. Reaction R01302. No gene is listed for this step.
Step 2: 4-Hydroxybenzoate + all-trans-Polyprenyl diphosphate => 4-Hydroxy-3-polyprenylbenzoate. all-trans-Polyprenyl diphosphate + 4-Hydroxybenzoate <=> 4-Hydroxy-3-polyprenylbenzoate + Diphosphate (R05000, EC 2.5.1.39). Catalysed by 4-hydroxybenzoate polyprenyltransferase: OV14_1798.
Step 3: 4-Hydroxy-3-polyprenylbenzoate => 2-Polyprenylphenol. 2-Polyprenylphenol + CO2 <=> 4-Hydroxy-3-polyprenylbenzoate (R04985, EC 4.1.1.98). Catalysed by 4-hydroxy-3-polyprenylbenzoate decarboxylase: OV14_b0160; flavin prenyltransferase: ubiX (OV14_b0515), ubiX (OV14_b0310), ubiX (OV14_b0159).
Step 4: 2-Polyprenylphenol => 2-Polyprenyl-6-hydroxyphenol. Reaction R08768. No gene is listed for this step.
Step 5: 2-Polyprenyl-6-hydroxyphenol => 2-Polyprenyl-6-methoxyphenol. 2-Polyprenyl-6-hydroxyphenol + S-Adenosyl-L-methionine <=> 2-Polyprenyl-6-methoxyphenol + S-Adenosyl-L-homocysteine (R08769, EC 2.1.1.222). Catalysed by 2-polyprenyl-6-hydroxyphenyl methylase / 3-demethylubiquinone-9 3-methyltransferase: ubiG (OV14_0017).
Step 6: 2-Polyprenyl-6-methoxyphenol => 2-Methoxy-6-all-trans-polyprenyl-1,4-benzoquinol. 2-Polyprenyl-6-methoxyphenol + Oxygen <=> 2-Methoxy-6-all-trans-polyprenyl-1,4-benzoquinol + H2O (R12658, EC 1.14.13.-). Catalysed by 2-octaprenyl-6-methoxyphenol hydroxylase: OV14_2757, OV14_0706.
Step 7: 2-Methoxy-6-all-trans-polyprenyl-1,4-benzoquinol => 5-Methoxy-2-methyl-3-(all-trans-polyprenyl)benzene-1,4-diol. S-Adenosyl-L-methionine + 2-Methoxy-6-all-trans-polyprenyl-1,4-benzoquinol <=> S-Adenosyl-L-homocysteine + 5-Methoxy-2-methyl-3-(all-trans-polyprenyl)benzene-1,4-diol (R09737, EC 2.1.1.201). Catalysed by demethylmenaquinone methyltransferase / 2-methoxy-6-polyprenyl-1,4-benzoquinol methylase: ubiE3 (OV14_1275).
Step 8: 5-Methoxy-2-methyl-3-(all-trans-polyprenyl)benzene-1,4-diol => 3-Demethylubiquinol. Reaction R12067. No gene is listed for this step.
Step 9: 3-Demethylubiquinol => Ubiquinol. S-Adenosyl-L-methionine + 3-Demethylubiquinol <=> S-Adenosyl-L-homocysteine + Ubiquinol (R12657, EC 2.1.1.64). Catalysed by 2-polyprenyl-6-hydroxyphenyl methylase / 3-demethylubiquinone-9 3-methyltransferase: ubiG.

## Further reactions
Demethylmenaquinol => Menaquinol. Demethylmenaquinol + S-Adenosyl-L-methionine <=> Menaquinol + S-Adenosyl-L-homocysteine (R09736, EC 2.1.1.163). Catalysed by demethylmenaquinone methyltransferase / 2-methoxy-6-polyprenyl-1,4-benzoquinol methylase: ubiE3.
Phylloquinone => Phylloquinol. Phylloquinone + NADH + H+ <=> Phylloquinol + NAD+ (R03816, EC 1.6.5.2). Catalysed by NAD(P)H dehydrogenase (quinone): OV14_a0880, OV14_1180; NAD(P)H dehydrogenase (quinone): OV14_1949, OV14_2793; NAD(P)H dehydrogenase (quinone): OV14_3475.
Menaquinone => Menaquinol. Menaquinone + H+ + NADH <=> Menaquinol + NAD+ (R02964, EC 1.6.5.2). Catalysed by NAD(P)H dehydrogenase (quinone): OV14_a0880, OV14_1180; NAD(P)H dehydrogenase (quinone): OV14_1949, OV14_2793; NAD(P)H dehydrogenase (quinone): OV14_3475.
3-(4-Hydroxyphenyl)pyruvate => Homogentisate. 3-(4-Hydroxyphenyl)pyruvate + Oxygen <=> Homogentisate + CO2 (R02521, EC 1.13.11.27). Catalysed by 4-hydroxyphenylpyruvate dioxygenase: OV14_0471.
2-Polyprenyl-6-methoxyphenol + Oxygen <=> 2-Polyprenyl-6-methoxy-1,4-benzoquinone + H2O (R08773, EC 1.14.13.-). Catalysed by 2-octaprenyl-6-methoxyphenol hydroxylase: OV14_2757, OV14_0706.
2-Polyprenyl-6-methoxy-1,4-benzoquinone + S-Adenosyl-L-methionine <=> 2-Polyprenyl-3-methyl-6-methoxy-1,4-benzoquinone + S-Adenosyl-L-homocysteine (R08774). Catalysed by demethylmenaquinone methyltransferase / 2-methoxy-6-polyprenyl-1,4-benzoquinol methylase: ubiE3.
